# mRNA surveillance pathway - Torulaspora globosa
KEGG pathway tgb03015
Organism: Torulaspora globosa (Eukaryotes > Fungi > Ascomycetes > Saccharomycetes)
Derived from the reference map by orthology, which does not show that the pathway is active here.
Class: Genetic Information Processing > Translation

## Interactions and regulation (reference wiring, genes placed by orthology)
* HG536_0A03450 [NCBP1] binds HG536_0D03900 [NCBP2] and HG536_0A04200 [UPF1].
* HG536_0A07910 [CLP1] binds HG536_0H01950 [PCF11].
* The complex of HG536_0B03940 [FIP1L1] + HG536_0H04080 [CPSF3] + HG536_0C01460 [CPSF2] + HG536_0E03200 [CPSF1] + HG536_0B01620 [CPSF4] binds the complex of HG536_0E02540 [PFS2] + HG536_0G00270 [WDR82] + HG536_0G01070 [MPE1] + HG536_0A05660 [PPP1C]/HG536_0D03890 [PPP1C] + HG536_0C00520 [REF2] + HG536_0D00370 [SSU72].
* HG536_0A08000 [NXF] binds HG536_0E02050 [MTR2].
* HG536_0F04420 [SYMPK] binds the complex of HG536_0D04920 [CSTF2]/HG536_0D04930 [CSTF2] + HG536_0G00590 [CSTF3].
* HG536_0E02300 [MSI] binds HG536_0H03080 [PABPC].
* HG536_0G02230 [ETF1] binds the complex of HG536_0A04200 [UPF1] + HG536_0E02770 [UPF2] + HG536_0G02420 [UPF3].
* The complex of HG536_0A04200 [UPF1] + HG536_0E02770 [UPF2] + HG536_0G02420 [UPF3] binds HG536_0C00850 [ERF3].
* HG536_0C00850 [ERF3] binds HG536_0H03080 [PABPC].

## Genes
* HG536_0A03450: uncharacterized protein [K12882]
* HG536_0D03900: uncharacterized protein [K12883]
* HG536_0G02420: uncharacterized protein [K14328]
* HG536_0C03180: uncharacterized protein [K13025; EC 5.6.2.7]
* HG536_0H02820: uncharacterized protein [K18655; EC 5.6.2.7]
* HG536_0H01790: uncharacterized protein [K18723]
* HG536_0A08000: uncharacterized protein [K14284]
* HG536_0E02050: uncharacterized protein [K14543]
* HG536_0A03120: uncharacterized protein [K12812; EC 5.6.2.7]
* HG536_0D02050: uncharacterized protein [K00565; EC 2.1.1.56]
* HG536_0F03190: uncharacterized protein [K14396]
* HG536_0A04420: uncharacterized protein [K14376; EC 2.7.7.19]
* HG536_0A07910: uncharacterized protein [K14399; EC 2.7.1.78]
* HG536_0H01950: uncharacterized protein [K14400]
* HG536_0E03200: uncharacterized protein [K14401]
* HG536_0C01460: uncharacterized protein [K14402]
* HG536_0H04080: uncharacterized protein [K14403; EC 3.1.27.-]
* HG536_0B01620: uncharacterized protein [K14404]
* HG536_0B03940: uncharacterized protein [K14405]
* HG536_0G01070: uncharacterized protein [K15541]
* HG536_0E02540: uncharacterized protein [K15542]
* HG536_0G00270: uncharacterized protein [K14962]
* HG536_0C00520: uncharacterized protein [K15543]
* HG536_0A05660: uncharacterized protein [K06269; EC 3.1.3.16]
* HG536_0D03890: uncharacterized protein [K06269; EC 3.1.3.16]
* HG536_0D00370: uncharacterized protein [K15544; EC 3.1.3.16]
* HG536_0D04920: uncharacterized protein [K14407]
* HG536_0D04930: uncharacterized protein [K14407]
* HG536_0G00590: uncharacterized protein [K14408]
* HG536_0F04420: uncharacterized protein [K06100]
* HG536_0E02300: uncharacterized protein [K14411]
* HG536_0H03080: uncharacterized protein [K13126]
* HG536_0G02230: uncharacterized protein [K03265]
* HG536_0C00850: uncharacterized protein [K03267]
* HG536_0A04200: uncharacterized protein [K14326; EC 5.6.2.5, 5.6.2.3]
* HG536_0E02770: uncharacterized protein [K14327]
* HG536_0B04780: uncharacterized protein [K04382; EC 3.1.3.16]
* HG536_0F03780: uncharacterized protein [K03456]
* HG536_0D02590: uncharacterized protein [K04354]
* HG536_0F03610: uncharacterized protein [K11584]
* HG536_0C02940: uncharacterized protein [K06965]
